MapMan bin: Phytohormone action > gibberellin > modification and degradation > gibberellin-A12 hydration enzyme (GAS2)
Species: Eragrostis curvula
Database: MapMan bin assignment (PLAZA 5.0)
Identifier: 11.6.3.3
Parent bin: Phytohormone action > gibberellin > modification and degradation

Genes assigned to this bin (3):
- EJB05_01657
- EJB05_44166
- EJB05_47626
